Organism: Zoysia japonica ssp. nagirizaki
Source: MapMan bin assignment (PLAZA 5.0)

Flavinylation factor (2):
Zjn_sc00052.1.g00390.1.am.mkhc, Zjn_sc00087.1.g01080.1.am.mkhc

Factor (2):
Zjn_sc00049.1.g01020.1.am.mk Zjn_sc00067.1.g03480.1.am.mk

MapMan bin: Cellular respiration > tricarboxylic acid cycle > succinate dehydrogenase complex > assembly
Identifier: 2.3.6.2
Parent bin: Cellular respiration > tricarboxylic acid cycle > succinate dehydrogenase complex
Child terms with annotated genes: Cellular respiration > tricarboxylic acid cycle > succinate dehydrogenase complex > assembly > flavinylation factor (SDHAF2) (2); Cellular respiration > tricarboxylic acid cycle > succinate dehydrogenase complex > assembly > assembly factor (SDHAF4) (2)
